Organism: Nonomuraea aridisoli. Proteins placed by automatic annotation (unreviewed entries).

Sub-pathway: malonyl-CoA from acetyl-CoA
Step 1 of 1: acetyl-CoA carboxytransferase (EC 2.1.3.15). Genes: C1J01_23960 (A0A2W2EPB9), accD (C1J01_14115, A0A2W2EYS8)
  N(6)-carboxybiotinyl-L-lysyl-[protein] + acetyl-CoA = N(6)-biotinyl-L-lysyl-[protein] + malonyl-CoA [RHEA:54728]

Pathway: malonyl-CoA biosynthesis (lipid metabolism) in Nonomuraea aridisoli.
